Siroheme biosynthesis in Gaeumannomyces tritici R3-111a-1

Class: Porphyrin-containing compound metabolism. Proteins placed by automatic annotation (unreviewed entries).

Sub-pathway: sirohydrochlorin from precorrin-2
Step 1 of 1: precorrin-2 dehydrogenase (EC 1.3.1.76). Genes: 20343971 (J3NQF6)
  precorrin-2 + NAD(+) = sirohydrochlorin + NADH + 2 H(+) [RHEA:15613]
